Putrescine biosynthesis I

Organism: Selaginella moellendorffii
Source: Plant Reactome R-SMO-1119447; GO: obsolete putrescine biosynthetic process from arginine (GO:0033388)

Inferred computationally, by protein orthology, from the curated rice pathway; names of forms and residue numbers follow that pathway's proteins.

Part of: Amine and polyamine biosynthesis

Steps:

1. Arginine decarboxylase
Inputs: L-Arg
Outputs: CO2 + AGM
Takes place in: cytosol
Enzyme or catalyst: Homologues of pyridoxal-dependent decarboxylase protein (LOC_OS06G04070.1), arginine decarboxylase activity (EC 4.1.1.19)
Where:
  L-Arg = L-argininium(1+)
  AGM = agmatinium(2+)
  Homologues of pyridoxal-dependent decarboxylase protein (LOC_OS06G04070.1) = any of LOC9644359, LOC9656495, LOC9662995, LOC9632306
Leads on, in another pathway, to: Agmatine deiminase (in Putrescine biosynthesis II)

Members (4): LOC9632306, LOC9644359, LOC9656495, LOC9662995